# RNA biosynthesis > transcriptional regulation (part 1 of 3)

Organism: Zoysia japonica ssp. nagirizaki
Source: MapMan bin assignment (PLAZA 5.0)

RNA biosynthesis > transcriptional regulation > C2C2 transcription factor superfamily (112):
- Zjn_sc00008.1.g06740.1.am.mk
- Zjn_sc00209.1.g00400.1.sm.mk
- Zjn_sc00016.1.g02440.1.am.mk
- Zjn_sc00022.1.g07470.1.sm.mk
- Zjn_sc00101.1.g00230.1.am.mk
- Zjn_sc00038.1.g03420.1.am.mk
- Zjn_sc00056.1.g03470.1.sm.mk
- Zjn_sc00097.1.g00920.1.am.mk
- Zjn_sc00004.1.g13590.1.sm.mkhc
- Zjn_sc00101.1.g00220.1.am.mk
- Zjn_sc00147.1.g00190.1.am.mk
- Zjn_sc00034.1.g05970.1.am.mk
- Zjn_sc00060.1.g00770.1.am.mk
- Zjn_sc00014.1.g00450.1.sm.mkhc
- Zjn_sc00003.1.g00590.1.sm.mkhc
- Zjn_sc00056.1.g01460.1.am.mk
- Zjn_sc00013.1.g01920.1.sm.mk
- Zjn_sc00007.1.g05830.1.am.mk
- Zjn_sc00056.1.g01120.1.am.mk
- Zjn_sc00011.1.g07300.1.am.mk
- Zjn_sc00086.1.g00610.1.am.mkhc
- Zjn_sc00007.1.g06340.1.am.mkhc
- Zjn_sc00022.1.g05790.1.am.mkhc
- Zjn_sc00013.1.g08610.1.am.mk
- Zjn_sc00012.1.g00810.1.am.mk
- Zjn_sc00022.1.g03830.1.sm.mkhc
- Zjn_sc00056.1.g03860.1.am.mkhc
- Zjn_sc00019.1.g02130.1.am.mk
- Zjn_sc00122.1.g00790.1.am.mkhc
- Zjn_sc00008.1.g01490.1.sm.mkhc
- Zjn_sc00161.1.g00330.1.sm.mkhc
- Zjn_sc00014.1.g08710.1.am.mk
- Zjn_sc00028.1.g01530.1.am.mk
- Zjn_sc00034.1.g00090.1.sm.mk
- Zjn_sc00044.1.g01760.1.sm.mkhc
- Zjn_sc00005.1.g03420.1.sm.mk
- Zjn_sc00007.1.g09430.1.sm.mkhc
- Zjn_sc00065.1.g02330.1.am.mk
- Zjn_sc00004.1.g06220.1.sm.mkhc
- Zjn_sc00016.1.g06070.1.am.mk
- Zjn_sc00022.1.g02710.1.am.mkhc
- Zjn_sc00014.1.g05440.1.sm.mk
- Zjn_sc00043.1.g03500.1.sm.mkhc
- Zjn_sc00011.1.g03120.1.sm.mkhc
- Zjn_sc00040.1.g00310.1.am.mk
- Zjn_sc00105.1.g00730.1.sm.mkhc
- Zjn_sc00029.1.g05600.1.sm.mkhc
- Zjn_sc04161.1.g00010.1.am.mk
- Zjn_sc00004.1.g03470.1.sm.mkhc
- Zjn_sc00002.1.g05520.1.sm.mk
- Zjn_sc00013.1.g05350.1.am.mk
- Zjn_sc00088.1.g00850.1.sm.mkhc
- Zjn_sc00069.1.g03010.1.am.mk
- Zjn_sc00131.1.g00960.1.sm.mk
- Zjn_sc00003.1.g08170.1.am.mk
- Zjn_sc00008.1.g10410.1.sm.mk
- Zjn_sc00017.1.g01440.1.sm.mkhc
- Zjn_sc00014.1.g01840.1.sm.mk
- Zjn_sc00012.1.g05400.1.sm.mk
- Zjn_sc00254.1.g00100.1.sm.mk
- Zjn_sc00008.1.g00850.1.am.mk
- Zjn_sc00023.1.g00380.1.sm.mkhc
- Zjn_sc00013.1.g00460.1.am.mkhc
- Zjn_sc00131.1.g00610.1.am.mk
- Zjn_sc00093.1.g00870.1.am.mk
- Zjn_sc00102.1.g00120.1.am.mk
- Zjn_sc00078.1.g00540.1.am.mk
- Zjn_sc00002.1.g06270.1.am.mk
- Zjn_sc00002.1.g17540.1.am.mk
- Zjn_sc00088.1.g02400.1.am.mk
- Zjn_sc00031.1.g02930.1.am.mk
- Zjn_sc00005.1.g09550.1.sm.mk
- Zjn_sc00003.1.g04110.1.sm.mk
- Zjn_sc00092.1.g01850.1.am.mk
- Zjn_sc00031.1.g02920.1.am.mk
- Zjn_sc00053.1.g02050.1.sm.mkhc
- Zjn_sc00025.1.g03190.1.sm.mk
- Zjn_sc00013.1.g09340.1.sm.mkhc
- Zjn_sc00065.1.g00770.1.cf.mkhc
- Zjn_sc00007.1.g10860.1.sm.mkhc
- Zjn_sc00009.1.g11370.1.am.mk
- Zjn_sc00004.1.g07490.1.sm.mkhc
- Zjn_sc00015.1.g04550.1.am.mk
- Zjn_sc00068.1.g02980.1.am.mkhc
- Zjn_sc00003.1.g11150.1.sm.mkhc
- Zjn_sc00003.1.g04810.1.am.mk
- Zjn_sc00009.1.g00060.1.sm.mk
- Zjn_sc00026.1.g01640.1.sm.mk
- Zjn_sc01906.1.g00010.1.am.mk
- Zjn_sc00068.1.g02120.1.sm.mkhc
- Zjn_sc00022.1.g07200.1.sm.mk
- Zjn_sc00033.1.g01800.1.am.mk
- Zjn_sc00037.1.g02130.1.sm.mkhc
- Zjn_sc00100.1.g00580.1.am.mkhc
- Zjn_sc00092.1.g01860.1.am.mk
- Zjn_sc00027.1.g01480.1.am.mk
- Zjn_sc00002.1.g10250.1.am.mk
- Zjn_sc00093.1.g01210.1.sm.mk
- Zjn_sc00029.1.g01130.1.am.mk
- Zjn_sc00004.1.g05770.1.am.mk
- Zjn_sc00128.1.g00870.1.am.mk
- Zjn_sc00105.1.g00530.1.sm.mkhc
- Zjn_sc00027.1.g04190.1.am.mk
- Zjn_sc00039.1.g00260.1.sm.mk
- Zjn_sc00022.1.g02620.1.am.mk
- Zjn_sc00018.1.g02650.1.am.mk
- Zjn_sc00002.1.g13250.1.am.mkhc
- Zjn_sc00016.1.g04030.1.sm.mkhc
- Zjn_sc00001.1.g08980.1.am.mk
- Zjn_sc00019.1.g00530.1.am.mk
- Zjn_sc03741.1.g00010.1.am.mk
- Zjn_sc02161.1.g00010.1.am.mk

RNA biosynthesis > transcriptional regulation > transcription factor (E2F) (4):
- Zjn_sc00057.1.g01360.1.sm.mkhc
- Zjn_sc00093.1.g00260.1.sm.mkhc
- Zjn_sc00017.1.g03870.1.sm.mkhc
- Zjn_sc00007.1.g05310.1.sm.mk

RNA biosynthesis > transcriptional regulation > transcription factor (EIL) (6):
Zjn_sc00001.1.g00520.1.sm.mk, Zjn_sc00003.1.g01950.1.sm.mk, Zjn_sc00006.1.g01680.1.sm.mk, Zjn_sc00008.1.g09380.1.sm.mkhc, Zjn_sc00015.1.g05350.1.sm.mk, Zjn_sc00020.1.g00370.1.sm.mk

RNA biosynthesis > transcriptional regulation > transcription factor (GRAS) (68):
- Zjn_sc00096.1.g00210.1.am.mk
- Zjn_sc00003.1.g15270.1.am.mk
- Zjn_sc00040.1.g04940.1.cf.mkhc
- Zjn_sc00062.1.g00380.1.sm.mk
- Zjn_sc00013.1.g02680.1.am.mk
- Zjn_sc10282.1.g00010.1.sm.mk
- Zjn_sc00009.1.g07040.1.es.mkhc
- Zjn_sc00003.1.g09620.1.sm.mkhc
- Zjn_sc00130.1.g00290.1.am.mk
- Zjn_sc00045.1.g01450.1.am.mk
- Zjn_sc00044.1.g01560.1.am.mk
- Zjn_sc00228.1.g00060.1.am.mk
- Zjn_sc00031.1.g00980.1.am.mk
- Zjn_sc01278.1.g00010.1.sm.mk
- Zjn_sc00001.1.g05300.1.am.mk
- Zjn_sc01621.1.g00010.1.am.mk
- Zjn_sc00044.1.g00060.1.sm.mkhc
- Zjn_sc00016.1.g06200.1.am.mk
- Zjn_sc00012.1.g00930.1.sm.mk
- Zjn_sc00053.1.g01600.1.sm.mk
- Zjn_sc00031.1.g01720.1.am.mk
- Zjn_sc00031.1.g00520.1.am.mk
- Zjn_sc00111.1.g00800.1.am.mk
- Zjn_sc00058.1.g02520.1.am.mk
- Zjn_sc00034.1.g05100.1.am.mkhc
- Zjn_sc00014.1.g02500.1.am.mk
- Zjn_sc00003.1.g05050.1.cf.mkhc
- Zjn_sc00097.1.g01260.1.am.mk
- Zjn_sc00007.1.g10010.1.am.mk
- Zjn_sc00038.1.g02750.1.am.mk
- Zjn_sc00012.1.g08290.1.am.mk
- Zjn_sc00002.1.g07190.1.sm.mk
- Zjn_sc10146.1.g00010.1.am.mk
- Zjn_sc00001.1.g06450.1.am.mk
- Zjn_sc00008.1.g05530.1.am.mk
- Zjn_sc01013.1.g00010.1.am.mk
- Zjn_sc00044.1.g00620.1.am.mk
- Zjn_sc08321.1.g00010.1.am.mk
- Zjn_sc00056.1.g04480.1.sm.mk
- Zjn_sc00016.1.g06930.1.am.mk
- Zjn_sc00028.1.g02950.1.am.mk
- Zjn_sc00111.1.g00760.1.am.mk
- Zjn_sc00128.1.g01080.1.am.mk
- Zjn_sc00004.1.g08020.1.sm.mk
- Zjn_sc00067.1.g00570.1.am.mk
- Zjn_sc00023.1.g01030.1.sm.mk
- Zjn_sc00052.1.g00440.1.am.mk
- Zjn_sc00034.1.g01400.1.am.mk
- Zjn_sc00067.1.g01880.1.sm.mk
- Zjn_sc00013.1.g01680.1.am.mk
- Zjn_sc00036.1.g00820.1.am.mk
- Zjn_sc00027.1.g06520.1.sm.mk
- Zjn_sc00003.1.g05760.1.am.mk
- Zjn_sc00062.1.g00250.1.am.mk
- Zjn_sc00009.1.g01160.1.am.mk
- Zjn_sc00022.1.g05360.1.am.mk
- Zjn_sc00010.1.g01510.1.am.mk
- Zjn_sc00001.1.g07600.1.es.mkhc
- Zjn_sc00067.1.g00550.1.am.mk
- Zjn_sc00004.1.g06860.1.sm.mk
- Zjn_sc00028.1.g03570.1.am.mk
- Zjn_sc00103.1.g00280.1.am.mk
- Zjn_sc00001.1.g05030.1.am.mk
- Zjn_sc00086.1.g01820.1.am.mk
- Zjn_sc00102.1.g00460.1.am.mk
- Zjn_sc00019.1.g01270.1.am.mk
- Zjn_sc00141.1.g00400.1.sm.mk
- Zjn_sc00014.1.g01600.1.am.mk

RNA biosynthesis > transcriptional regulation > transcription factor (HSF) (36):
Zjn_sc00013.1.g10390.1.sm.mkhc Zjn_sc00002.1.g00630.1.am.mk Zjn_sc00008.1.g07030.1.am.mk Zjn_sc00029.1.g05060.1.am.mk Zjn_sc00044.1.g03340.1.am.mk Zjn_sc00036.1.g04070.1.am.mk Zjn_sc00029.1.g05950.1.sm.mk Zjn_sc00018.1.g03620.1.am.mk Zjn_sc00039.1.g01160.1.sm.mkhc Zjn_sc00021.1.g01540.1.am.mk Zjn_sc00011.1.g03350.1.am.mkhc Zjn_sc00014.1.g03870.1.am.mk Zjn_sc00002.1.g13730.1.am.mk Zjn_sc00004.1.g07540.1.sm.mkhc Zjn_sc00003.1.g11540.1.am.mk Zjn_sc00023.1.g00440.1.sm.mkhc Zjn_sc00011.1.g02490.1.sm.mk Zjn_sc00001.1.g02400.1.sm.mk Zjn_sc00051.1.g01180.1.sm.mkhc Zjn_sc00108.1.g00210.1.sm.mkhc Zjn_sc00012.1.g03280.1.am.mk Zjn_sc00033.1.g02690.1.sm.mkhc Zjn_sc00122.1.g01090.1.am.mk Zjn_sc00017.1.g05220.1.sm.mkhc Zjn_sc00014.1.g10310.1.sm.mkhc
Zjn_sc00039.1.g01260.1.am.mk Zjn_sc00017.1.g04260.1.sm.mkhc Zjn_sc00027.1.g03830.1.sm.mkhc Zjn_sc00003.1.g07760.1.am.mkhc Zjn_sc00020.1.g02010.1.sm.mkhc Zjn_sc00014.1.g07150.1.sm.mkhc Zjn_sc00008.1.g07440.1.am.mk Zjn_sc00047.1.g02250.1.sm.mk Zjn_sc00036.1.g01730.1.am.mk Zjn_sc00002.1.g09750.1.sm.mkhc Zjn_sc00018.1.g03740.1.am.mk

RNA biosynthesis > transcriptional regulation > transcription factor (MADS/AGL) (88):
- Zjn_sc00001.1.g04220.1.sm.mkhc
- Zjn_sc00002.1.g10230.1.sm.mk
- Zjn_sc00002.1.g16400.1.sm.mkhc
- Zjn_sc00003.1.g08150.1.am.mk
- Zjn_sc00003.1.g14360.1.sm.mkhc
- Zjn_sc00004.1.g00280.1.sm.mkhc
- Zjn_sc00004.1.g02880.1.am.mk
- Zjn_sc00005.1.g01110.1.am.mk
- Zjn_sc00005.1.g01150.1.sm.mk
- Zjn_sc00005.1.g01180.1.am.mk
- Zjn_sc00005.1.g02920.1.sm.mk
- Zjn_sc00006.1.g02630.1.sm.mk
- Zjn_sc00007.1.g03950.1.sm.mkhc
- Zjn_sc00007.1.g05870.1.am.mk
- Zjn_sc00007.1.g09020.1.sm.mk
- Zjn_sc00008.1.g00880.1.am.mk
- Zjn_sc00008.1.g08510.1.am.mk
- Zjn_sc00009.1.g04200.1.sm.mk
- Zjn_sc00009.1.g04440.1.sm.mk
- Zjn_sc00011.1.g02130.1.am.mk
- Zjn_sc00012.1.g04630.1.sm.mk
- Zjn_sc00013.1.g04580.1.sm.mk
- Zjn_sc00014.1.g04540.1.sm.mk
- Zjn_sc00014.1.g04600.1.sm.mkhc
- Zjn_sc00015.1.g01510.1.am.mk
- Zjn_sc00015.1.g04770.1.am.mk
- Zjn_sc00015.1.g06530.1.am.mk
- Zjn_sc00016.1.g01150.1.sm.mk
- Zjn_sc00016.1.g02470.1.sm.mkhc
- Zjn_sc00016.1.g03560.1.sm.mk
- Zjn_sc00016.1.g04770.1.sm.mk
- Zjn_sc00017.1.g02290.1.sm.mkhc
- Zjn_sc00018.1.g01040.1.sm.mk
- Zjn_sc00019.1.g00440.1.sm.mk
- Zjn_sc00019.1.g03060.1.am.mk
- Zjn_sc00020.1.g00060.1.am.mkhc
- Zjn_sc00020.1.g03480.1.sm.mk
- Zjn_sc00020.1.g03520.1.sm.mk
- Zjn_sc00022.1.g02350.1.sm.mkhc
- Zjn_sc00022.1.g05350.1.am.mk
- Zjn_sc00023.1.g03050.1.am.mkhc
- Zjn_sc00026.1.g01710.1.sm.mk
- Zjn_sc00026.1.g02080.1.sm.mkhc
- Zjn_sc00028.1.g00410.1.am.mk
- Zjn_sc00034.1.g02800.1.sm.mkhc
- Zjn_sc00034.1.g05040.1.am.mk
- Zjn_sc00035.1.g02720.1.sm.mkhc
- Zjn_sc00035.1.g02760.1.am.mk
- Zjn_sc00037.1.g00420.1.am.mk
- Zjn_sc00038.1.g00780.1.am.mk
- Zjn_sc00041.1.g01160.1.sm.mkhc
- Zjn_sc00043.1.g03200.1.am.mkhc
- Zjn_sc00043.1.g03470.1.am.mk
- Zjn_sc00045.1.g03240.1.sm.mk
- Zjn_sc00045.1.g03570.1.sm.mk
- Zjn_sc00049.1.g01220.1.sm.mkhc
- Zjn_sc00050.1.g02490.1.sm.mk
- Zjn_sc00050.1.g02620.1.am.mk
- Zjn_sc00051.1.g00690.1.am.mk
- Zjn_sc00051.1.g02620.1.am.mk
- Zjn_sc00052.1.g00810.1.sm.mk
- Zjn_sc00053.1.g00700.1.am.mk
- Zjn_sc00055.1.g01460.1.sm.mk
- Zjn_sc00058.1.g00770.1.sm.mkhc
- Zjn_sc00058.1.g01870.1.sm.mk
- Zjn_sc00065.1.g01230.1.sm.mkhc
- Zjn_sc00068.1.g02930.1.sm.mk
- Zjn_sc00071.1.g00530.1.sm.mk
- Zjn_sc00072.1.g00140.1.sm.mk
- Zjn_sc00078.1.g01500.1.sm.mkhc
- Zjn_sc00091.1.g01300.1.sm.mk
- Zjn_sc00093.1.g01780.1.am.mkhc
- Zjn_sc00093.1.g01800.1.sm.mk
- Zjn_sc00093.1.g01810.1.am.mk
- Zjn_sc00093.1.g01840.1.sm.mk
- Zjn_sc00096.1.g00760.1.sm.mk
- Zjn_sc00102.1.g01330.1.am.mk
- Zjn_sc00129.1.g00230.1.am.mk
- Zjn_sc00129.1.g00240.1.am.mk
- Zjn_sc00132.1.g00460.1.am.mk
- Zjn_sc00139.1.g00380.1.am.mk
- Zjn_sc00150.1.g00210.1.am.mk
- Zjn_sc00155.1.g00270.1.sm.mkhc
- Zjn_sc00161.1.g00100.1.am.mkhc
- Zjn_sc00162.1.g00420.1.am.mk
- Zjn_sc00536.1.g00010.1.sm.mkhc
- Zjn_sc04028.1.g00020.1.sm.mk
- Zjn_sc07224.1.g00010.1.am.mk

RNA biosynthesis > transcriptional regulation > transcription factor (C2H2-ZF) (157):
Zjn_sc00039.1.g01750.1.am.mk, Zjn_sc00008.1.g05380.1.am.mk, Zjn_sc00057.1.g01070.1.sm.mk, Zjn_sc00002.1.g06010.1.am.mk, Zjn_sc00022.1.g06420.1.am.mk, Zjn_sc00007.1.g09550.1.sm.mkhc, Zjn_sc00148.1.g00750.1.am.mk, Zjn_sc00088.1.g01140.1.am.mk, Zjn_sc00016.1.g05920.1.am.mk, Zjn_sc00036.1.g04050.1.am.mk, Zjn_sc00098.1.g00500.1.am.mk, Zjn_sc00040.1.g04660.1.sm.mk, Zjn_sc00056.1.g04390.1.sm.mk, Zjn_sc00102.1.g00410.1.am.mk, Zjn_sc00078.1.g03000.1.sm.mk, Zjn_sc00008.1.g09910.1.am.mkhc, Zjn_sc00051.1.g02120.1.am.mk, Zjn_sc00057.1.g00250.1.am.mk, Zjn_sc00008.1.g02300.1.sm.mk, Zjn_sc00009.1.g05830.1.am.mk, Zjn_sc00003.1.g08100.1.am.mk, Zjn_sc00003.1.g06820.1.am.mk, Zjn_sc00002.1.g08830.1.am.mk, Zjn_sc00010.1.g02020.1.am.mk, Zjn_sc00018.1.g04010.1.sm.mk,
Zjn_sc00096.1.g00140.1.am.mk, Zjn_sc00019.1.g01730.1.sm.mk, Zjn_sc00001.1.g05720.1.sm.mk, Zjn_sc00039.1.g02450.1.am.mk, Zjn_sc00004.1.g06680.1.am.mk, Zjn_sc00144.1.g00640.1.sm.mk, Zjn_sc00039.1.g01580.1.am.mk, Zjn_sc00015.1.g05210.1.sm.mk, Zjn_sc00019.1.g01520.1.am.mk, Zjn_sc00011.1.g06470.1.am.mk, Zjn_sc00009.1.g01550.1.am.mk, Zjn_sc00003.1.g06980.1.am.mk, Zjn_sc00002.1.g11520.1.sm.mkhc, Zjn_sc00034.1.g04780.1.sm.mk, Zjn_sc00002.1.g10180.1.am.mk, Zjn_sc00066.1.g03030.1.am.mk, Zjn_sc00012.1.g05570.1.am.mk, Zjn_sc00040.1.g04730.1.am.mk, Zjn_sc00053.1.g01730.1.am.mk, Zjn_sc03075.1.g00010.1.am.mk, Zjn_sc00078.1.g03040.1.am.mk, Zjn_sc00001.1.g04880.1.am.mk, Zjn_sc00034.1.g01890.1.am.mk, Zjn_sc00050.1.g03220.1.am.mk, Zjn_sc00003.1.g04560.1.am.mk,
Zjn_sc00004.1.g07380.1.sm.mkhc, Zjn_sc00055.1.g01390.1.sm.mk, Zjn_sc00015.1.g03140.1.am.mk, Zjn_sc00041.1.g01630.1.sm.mk, Zjn_sc00014.1.g05300.1.am.mk, Zjn_sc00014.1.g06700.1.am.mk, Zjn_sc00001.1.g04650.1.sm.mk, Zjn_sc00039.1.g02500.1.am.mk, Zjn_sc00194.1.g00320.1.sm.mk, Zjn_sc01903.1.g00010.1.am.mk, Zjn_sc00018.1.g04190.1.am.mk, Zjn_sc00022.1.g06380.1.am.mk, Zjn_sc00148.1.g00720.1.am.mk, Zjn_sc00078.1.g00020.1.am.mk, Zjn_sc00049.1.g01360.1.sm.mk, Zjn_sc00058.1.g01770.1.sm.mk, Zjn_sc00155.1.g00090.1.sm.mk, Zjn_sc00025.1.g03350.1.am.mk, Zjn_sc00015.1.g02960.1.am.mk, Zjn_sc00005.1.g06730.1.am.mk, Zjn_sc00014.1.g08630.1.sm.mk, Zjn_sc00043.1.g05060.1.am.mk, Zjn_sc00106.1.g01430.1.am.mk, Zjn_sc00023.1.g00260.1.am.mk, Zjn_sc00041.1.g01640.1.sm.mkhc,
Zjn_sc00004.1.g14190.1.sm.mk, Zjn_sc00004.1.g06690.1.am.mk, Zjn_sc00069.1.g01670.1.am.mk, Zjn_sc00028.1.g01490.1.cf-es.mkhc, Zjn_sc00026.1.g00100.1.sm.mk, Zjn_sc00005.1.g03310.1.sm.mk, Zjn_sc00005.1.g04130.1.am.mk, Zjn_sc00033.1.g02700.1.am.mk, Zjn_sc00102.1.g00330.1.am.mk, Zjn_sc00038.1.g03090.1.am.mk, Zjn_sc00016.1.g06880.1.am.mk, Zjn_sc00040.1.g01990.1.am.mk, Zjn_sc00103.1.g01110.1.sm.mk, Zjn_sc00009.1.g07180.1.sm.mk, Zjn_sc00088.1.g02540.1.am.mk, Zjn_sc00152.1.g00040.1.am.mk, Zjn_sc00016.1.g06980.1.sm.mk, Zjn_sc00001.1.g04990.1.am.mk, Zjn_sc00034.1.g02940.1.am.mk, Zjn_sc00001.1.g05070.1.am.mk, Zjn_sc00041.1.g01920.1.sm.mk, Zjn_sc00127.1.g00270.1.sm.mk, Zjn_sc00007.1.g10090.1.am.mk, Zjn_sc00040.1.g03090.1.am.mk, Zjn_sc00044.1.g00560.1.am.mk,
Zjn_sc00008.1.g09550.1.am.mk, Zjn_sc00034.1.g04620.1.sm.mk, Zjn_sc00047.1.g00560.1.am.mk, Zjn_sc00041.1.g01740.1.am.mk, Zjn_sc00018.1.g02040.1.sm.mk, Zjn_sc00096.1.g00310.1.sm.mk, Zjn_sc00103.1.g01100.1.sm.mk, Zjn_sc00022.1.g05950.1.sm.mk, Zjn_sc00013.1.g06400.1.sm.mk, Zjn_sc00022.1.g06430.1.am.mk, Zjn_sc00046.1.g00220.1.sm.mk, Zjn_sc00010.1.g03150.1.sm.mkhc, Zjn_sc00023.1.g07260.1.am.mk, Zjn_sc00127.1.g00240.1.sm.mk, Zjn_sc00018.1.g04940.1.sm.mk, Zjn_sc00051.1.g02090.1.sm.mk, Zjn_sc00010.1.g02650.1.am.mk, Zjn_sc00214.1.g00030.1.am.mk, Zjn_sc00088.1.g01160.1.sm.mk, Zjn_sc00015.1.g07690.1.sm.mk, Zjn_sc00066.1.g00390.1.am.mk, Zjn_sc00020.1.g02380.1.sm.mk, Zjn_sc00135.1.g00260.1.am.mkhc, Zjn_sc00121.1.g00310.1.am.mk, Zjn_sc00056.1.g04380.1.am.mk,
Zjn_sc00011.1.g07440.1.am.mk, Zjn_sc00107.1.g01310.1.am.mk, Zjn_sc00007.1.g03220.1.am.mk, Zjn_sc00144.1.g00630.1.sm.mk, Zjn_sc00209.1.g00300.1.sm.mk, Zjn_sc00096.1.g00300.1.sm.mk, Zjn_sc00135.1.g00750.1.am.mk, Zjn_sc00002.1.g07090.1.sm.mk, Zjn_sc00003.1.g05670.1.sm.mk, Zjn_sc00013.1.g09640.1.sm.mk, Zjn_sc00053.1.g01930.1.sm.mk, Zjn_sc00018.1.g04900.1.am.mk, Zjn_sc00021.1.g01570.1.am.mk, Zjn_sc00012.1.g06380.1.am.mk, Zjn_sc00086.1.g02630.1.am.mk, Zjn_sc00007.1.g10130.1.am.mk, Zjn_sc00003.1.g09260.1.am.mk, Zjn_sc00009.1.g09690.1.sm.mk, Zjn_sc00023.1.g01690.1.sm.mk, Zjn_sc00006.1.g00930.1.am.mk, Zjn_sc00021.1.g01330.1.sm.mk, Zjn_sc00019.1.g01960.1.am.mk, Zjn_sc00106.1.g01640.1.am.mk, Zjn_sc00014.1.g08610.1.am.mk, Zjn_sc00009.1.g07210.1.sm.mk,
Zjn_sc00013.1.g05260.1.sm.mk, Zjn_sc00034.1.g06250.1.am.mk, Zjn_sc00127.1.g00260.1.am.mk, Zjn_sc00006.1.g02540.1.am.mk, Zjn_sc00105.1.g00970.1.sm.mk, Zjn_sc00004.1.g00730.1.sm.mk, Zjn_sc00019.1.g01560.1.am.mk

RNA biosynthesis > transcriptional regulation > transcription factor (C3H-ZF) (39):
- Zjn_sc00040.1.g04430.1.sm.mkhc
- Zjn_sc00029.1.g00180.1.am.mk
- Zjn_sc00043.1.g01950.1.sm.mkhc
- Zjn_sc00028.1.g03550.1.sm.mkhc
- Zjn_sc00037.1.g04110.1.sm.mkhc
- Zjn_sc00001.1.g00700.1.sm.mkhc
- Zjn_sc00004.1.g12760.1.cf-es.mkhc
- Zjn_sc00002.1.g04450.1.am.mk
- Zjn_sc00052.1.g01150.1.am.mkhc
- Zjn_sc00022.1.g05570.1.am.mkhc
- Zjn_sc00010.1.g03950.1.sm.mkhc
- Zjn_sc00003.1.g01650.1.sm.mkhc
- Zjn_sc00061.1.g00610.1.am.mkhc
- Zjn_sc00036.1.g02190.1.am.mkhc
- Zjn_sc00045.1.g03640.1.sm.mkhc
- Zjn_sc00002.1.g02730.1.sm.mk
- Zjn_sc00003.1.g01660.1.sm.mk
- Zjn_sc00023.1.g05690.1.am.mkhc
- Zjn_sc00027.1.g01020.1.sm.mk
- Zjn_sc00043.1.g01930.1.am.mkhc
- Zjn_sc00069.1.g01520.1.sm.mkhc
- Zjn_sc00036.1.g00920.1.am.mk
- Zjn_sc00009.1.g02810.1.sm.mkhc
- Zjn_sc00044.1.g04910.1.sm.mkhc
- Zjn_sc00101.1.g00290.1.sm.mkhc
- Zjn_sc00083.1.g00390.1.sm.mk
- Zjn_sc00002.1.g02720.1.sm.mkhc
- Zjn_sc00036.1.g04060.1.am.mkhc
- Zjn_sc00007.1.g02220.1.am.mkhc
- Zjn_sc00004.1.g12640.1.sm.mkhc
- Zjn_sc00018.1.g05740.1.sm.mkhc
- Zjn_sc00005.1.g09190.1.sm.mkhc
- Zjn_sc00008.1.g05150.1.sm.mkhc
- Zjn_sc00005.1.g09200.1.am.mk
- Zjn_sc00063.1.g01580.1.am.mkhc
- Zjn_sc00005.1.g09180.1.sm.mkhc
- Zjn_sc00052.1.g01160.1.sm.mkhc
- Zjn_sc00057.1.g00340.1.am.mk
- Zjn_sc00023.1.g05840.1.sm.mkhc

RNA biosynthesis > transcriptional regulation > transcription factor (NAC) (166):
Zjn_sc00029.1.g01940.1.am.mk, Zjn_sc00071.1.g00600.1.sm.mkhc, Zjn_sc00058.1.g00810.1.am.mk, Zjn_sc00070.1.g00850.1.sm.mkhc, Zjn_sc00218.1.g00030.1.am.mk, Zjn_sc00056.1.g02330.1.am.mk, Zjn_sc00060.1.g00240.1.sm.mk, Zjn_sc00063.1.g00160.1.am.mk, Zjn_sc00025.1.g02340.1.am.mkhc, Zjn_sc00031.1.g02810.1.am.mkhc, Zjn_sc00078.1.g00260.1.am.mk, Zjn_sc00120.1.g00340.1.sm.mkhc, Zjn_sc00024.1.g02770.1.am.mkhc, Zjn_sc00314.1.g00010.1.sm.mk, Zjn_sc00144.1.g00040.1.am.mk, Zjn_sc00008.1.g00360.1.am.mk, Zjn_sc00003.1.g13330.1.sm.mkhc, Zjn_sc00003.1.g13900.1.am.mk, Zjn_sc00018.1.g01460.1.sm.mkhc, Zjn_sc00092.1.g00100.1.sm.mk, Zjn_sc00025.1.g02060.1.am.mk, Zjn_sc00180.1.g00260.1.am.mk, Zjn_sc00008.1.g10790.1.am.mk, Zjn_sc00004.1.g05620.1.am.mk, Zjn_sc00018.1.g00930.1.sm.mkhc,
Zjn_sc00003.1.g15140.1.am.mk, Zjn_sc00034.1.g02530.1.am.mk, Zjn_sc00001.1.g08470.1.sm.mk, Zjn_sc00015.1.g05540.1.sm.mk, Zjn_sc00069.1.g03350.1.sm.mk, Zjn_sc00037.1.g02620.1.sm.mkhc, Zjn_sc00013.1.g08180.1.sm.mkhc, Zjn_sc00015.1.g06700.1.sm.mk, Zjn_sc00001.1.g06500.1.am.mk, Zjn_sc00007.1.g00510.1.am.mkhc, Zjn_sc00060.1.g01440.1.sm.mk, Zjn_sc03649.1.g00010.1.am.mk, Zjn_sc00007.1.g11670.1.am.mk, Zjn_sc00020.1.g00120.1.sm.mkhc, Zjn_sc00014.1.g08280.1.sm.mkhc, Zjn_sc00067.1.g01060.1.am.mk, Zjn_sc00012.1.g04390.1.am.mk, Zjn_sc00012.1.g04700.1.am.mkhc, Zjn_sc00030.1.g00800.1.am.mk, Zjn_sc00004.1.g04420.1.am.mk, Zjn_sc00009.1.g08670.1.sm.mkhc, Zjn_sc00008.1.g09070.1.sm.mkhc, Zjn_sc00055.1.g00650.1.sm.mkhc, Zjn_sc00015.1.g08110.1.am.mkhc, Zjn_sc00031.1.g00910.1.am.mk,
Zjn_sc00017.1.g03230.1.am.mk, Zjn_sc00138.1.g00180.1.am.mkhc, Zjn_sc04791.1.g00010.1.am.mk, Zjn_sc00015.1.g01860.1.sm.mk, Zjn_sc00034.1.g06110.1.sm.mkhc, Zjn_sc00003.1.g01750.1.sm.mkhc, Zjn_sc00071.1.g02550.1.sm.mkhc, Zjn_sc00091.1.g01600.1.am.mk, Zjn_sc00051.1.g01780.1.sm.mk, Zjn_sc00051.1.g02490.1.sm.mkhc, Zjn_sc00012.1.g05510.1.am.mk, Zjn_sc02557.1.g00010.1.am.mk, Zjn_sc00009.1.g04060.1.am.mk, Zjn_sc00138.1.g00550.1.am.mk, Zjn_sc00353.1.g00010.1.sm.mk, Zjn_sc00078.1.g01760.1.am.mk, Zjn_sc00028.1.g03540.1.am.mkhc, Zjn_sc00078.1.g03330.1.sm.mkhc, Zjn_sc00059.1.g01030.1.am.mkhc, Zjn_sc00150.1.g00130.1.am.mk, Zjn_sc00147.1.g00060.1.am.mk, Zjn_sc00060.1.g01560.1.am.mk, Zjn_sc00004.1.g10240.1.sm.mkhc, Zjn_sc00816.1.g00020.1.am.mk, Zjn_sc00008.1.g08010.1.am.mk,
Zjn_sc00200.1.g00070.1.am.mk, Zjn_sc00008.1.g08390.1.sm.mkhc, Zjn_sc00068.1.g00950.1.sm.mkhc, Zjn_sc00131.1.g00730.1.sm.mkhc, Zjn_sc00054.1.g00150.1.am.mk, Zjn_sc00165.1.g00160.1.am.mk, Zjn_sc00092.1.g00060.1.am.mk, Zjn_sc00019.1.g02280.1.am.mk, Zjn_sc00006.1.g02570.1.am.mk, Zjn_sc00043.1.g05040.1.sm.mk, Zjn_sc00050.1.g02850.1.am.mk, Zjn_sc00008.1.g02700.1.am.mkhc, Zjn_sc00066.1.g01290.1.am.mk, Zjn_sc00029.1.g01620.1.sm.mk, Zjn_sc00031.1.g00560.1.am.mkhc, Zjn_sc00044.1.g04960.1.sm.mk, Zjn_sc00017.1.g00190.1.am.mk, Zjn_sc00007.1.g04900.1.am.mk, Zjn_sc00147.1.g00300.1.am.mk, Zjn_sc00070.1.g00100.1.am.mk, Zjn_sc00041.1.g02230.1.am.mk, Zjn_sc00014.1.g06160.1.sm.mkhc, Zjn_sc00001.1.g00620.1.sm.mk, Zjn_sc00007.1.g01400.1.am.mk, Zjn_sc00017.1.g02340.1.sm.mkhc,
Zjn_sc00150.1.g00040.1.sm.mk, Zjn_sc00009.1.g04360.1.sm.mkhc, Zjn_sc00017.1.g01710.1.am.mkhc, Zjn_sc00022.1.g07420.1.am.mk, Zjn_sc00065.1.g02200.1.am.mk, Zjn_sc00105.1.g01430.1.am.mkhc, Zjn_sc00003.1.g14520.1.am.mk, Zjn_sc00068.1.g03510.1.sm.mk, Zjn_sc00067.1.g02320.1.am.mk, Zjn_sc00006.1.g01500.1.am.mk, Zjn_sc00003.1.g01710.1.sm.mkhc, Zjn_sc00058.1.g01830.1.am.mk, Zjn_sc00047.1.g01660.1.am.mk, Zjn_sc00009.1.g05590.1.sm.mkhc, Zjn_sc00071.1.g00660.1.am.mk, Zjn_sc00012.1.g01600.1.am.mk, Zjn_sc00054.1.g00110.1.sm.mk, Zjn_sc00040.1.g03280.1.sm.mkhc, Zjn_sc00063.1.g01690.1.sm.mkhc, Zjn_sc00041.1.g02220.1.am.mk, Zjn_sc00028.1.g03530.1.sm.mkhc, Zjn_sc00017.1.g07200.1.sm.mk, Zjn_sc00018.1.g07000.1.sm.mk, Zjn_sc00002.1.g02870.1.sm.mkhc, Zjn_sc00002.1.g15450.1.sm.mkhc,
Zjn_sc00025.1.g03320.1.am.mk, Zjn_sc00197.1.g00010.1.sm.mk, Zjn_sc00051.1.g01760.1.am.mk, Zjn_sc00043.1.g01190.1.sm.mkhc, Zjn_sc00058.1.g02240.1.sm.mkhc, Zjn_sc00088.1.g01520.1.am.mkhc, Zjn_sc00148.1.g00040.1.am.mkhc, Zjn_sc00039.1.g03600.1.sm.mk, Zjn_sc00003.1.g07890.1.sm.mkhc, Zjn_sc02803.1.g00010.1.sm.mk, Zjn_sc00006.1.g02960.1.sm.mkhc, Zjn_sc00005.1.g03670.1.sm.mkhc, Zjn_sc00066.1.g00510.1.sm.mkhc, Zjn_sc00001.1.g08300.1.am.mk, Zjn_sc00009.1.g02110.1.sm.mkhc, Zjn_sc00096.1.g00440.1.am.mk, Zjn_sc00013.1.g05960.1.sm.mkhc, Zjn_sc00008.1.g08940.1.sm.mkhc, Zjn_sc00031.1.g00570.1.sm.mkhc, Zjn_sc00088.1.g00510.1.sm.mk, Zjn_sc00141.1.g01030.1.am.mk, Zjn_sc00002.1.g02830.1.am.mk, Zjn_sc00005.1.g08320.1.sm.mkhc, Zjn_sc00001.1.g00630.1.sm.mk, Zjn_sc00138.1.g00970.1.sm.mk,
Zjn_sc00007.1.g11010.1.am.mk, Zjn_sc00025.1.g02190.1.am.mk, Zjn_sc00001.1.g11200.1.am.mk, Zjn_sc00027.1.g01810.1.am.mk, Zjn_sc00002.1.g16600.1.sm.mk, Zjn_sc00033.1.g01120.1.sm.mk, Zjn_sc00184.1.g00170.1.am.mk, Zjn_sc00008.1.g07180.1.am.mk, Zjn_sc00034.1.g01430.1.am.mk, Zjn_sc00063.1.g03420.1.am.mk, Zjn_sc00007.1.g12040.1.am.mk, Zjn_sc00001.1.g09710.1.am.mk, Zjn_sc00023.1.g03400.1.am.mk, Zjn_sc00011.1.g07110.1.sm.mkhc, Zjn_sc00001.1.g11180.1.am.mk, Zjn_sc00165.1.g00140.1.am.mk

RNA biosynthesis > transcriptional regulation > transcription factor (SBP) (23):
Zjn_sc00001.1.g09160.1.am.mk, Zjn_sc00001.1.g09170.1.am.mk, Zjn_sc00004.1.g06670.1.am.mk, Zjn_sc00004.1.g12260.1.am.mk, Zjn_sc00008.1.g03500.1.am.mk, Zjn_sc00008.1.g08520.1.am.mk, Zjn_sc00008.1.g09350.1.am.mkhc, Zjn_sc00012.1.g09180.1.sm.mkhc, Zjn_sc00013.1.g09230.1.sm.mkhc, Zjn_sc00014.1.g09110.1.am.mkhc, Zjn_sc00015.1.g05430.1.am.mk, Zjn_sc00018.1.g01050.1.am.mk, Zjn_sc00023.1.g05290.1.am.mk, Zjn_sc00034.1.g02820.1.am.mkhc, Zjn_sc00037.1.g03270.1.am.mk, Zjn_sc00037.1.g03450.1.sm.mkhc, Zjn_sc00045.1.g02860.1.am.mk, Zjn_sc00045.1.g03030.1.sm.mkhc, Zjn_sc00045.1.g04260.1.am.mkhc, Zjn_sc00068.1.g00060.1.am.mk, Zjn_sc00078.1.g00230.1.am.mk, Zjn_sc00078.1.g00470.1.sm.mkhc, Zjn_sc00145.1.g00510.1.sm.mk

RNA biosynthesis > transcriptional regulation > transcription factor (TCP) (34):
Zjn_sc00040.1.g00060.1.am.mk, Zjn_sc00056.1.g02830.1.sm.mk, Zjn_sc01582.1.g00010.1.sm.mk, Zjn_sc00007.1.g04810.1.am.mk, Zjn_sc00026.1.g01170.1.sm.mk, Zjn_sc00004.1.g04990.1.am.mk, Zjn_sc00022.1.g01350.1.am.mk, Zjn_sc00014.1.g01550.1.am.mk, Zjn_sc00012.1.g09000.1.am.mk, Zjn_sc00097.1.g00780.1.am.mk, Zjn_sc00014.1.g06640.1.am.mk, Zjn_sc00013.1.g01610.1.am.mk, Zjn_sc00050.1.g01950.1.am.mk, Zjn_sc00118.1.g00470.1.sm.mk, Zjn_sc00009.1.g11040.1.am.mk, Zjn_sc00007.1.g00230.1.sm.mk, Zjn_sc00066.1.g00230.1.am.mk, Zjn_sc00148.1.g00620.1.sm.mk, Zjn_sc00022.1.g07910.1.am.mk, Zjn_sc00049.1.g04400.1.sm.mk, Zjn_sc00040.1.g00690.1.sm.mk, Zjn_sc00027.1.g04940.1.am.mk, Zjn_sc00031.1.g02230.1.am.mk, Zjn_sc00009.1.g11570.1.am.mk, Zjn_sc00028.1.g01380.1.sm.mk,
Zjn_sc00013.1.g06310.1.am.mk, Zjn_sc00088.1.g01220.1.am.mk, Zjn_sc00018.1.g06940.1.am.mk, Zjn_sc00009.1.g02230.1.am.mkhc, Zjn_sc00078.1.g02410.1.am.mk, Zjn_sc00007.1.g11420.1.sm.mk, Zjn_sc00043.1.g03860.1.am.mk, Zjn_sc00091.1.g01350.1.am.mk, Zjn_sc00143.1.g00680.1.am.mk

RNA biosynthesis > transcriptional regulation > MYB  transcription factor superfamily (251):
Zjn_sc00001.1.g02990.1.am.mk, Zjn_sc00001.1.g09400.1.sm.mk, Zjn_sc00002.1.g00130.1.sm.mk, Zjn_sc00002.1.g00360.1.am.mk, Zjn_sc00002.1.g02600.1.sm.mkhc, Zjn_sc00002.1.g03010.1.es.mkhc, Zjn_sc00002.1.g03570.1.sm.mkhc, Zjn_sc00002.1.g04260.1.am.mk, Zjn_sc00002.1.g06060.1.sm.mkhc, Zjn_sc00002.1.g07890.1.am.mk, Zjn_sc00002.1.g14740.1.am.mk, Zjn_sc00003.1.g01520.1.am.mkhc, Zjn_sc00003.1.g02370.1.sm.mkhc, Zjn_sc00003.1.g03070.1.am.mk, Zjn_sc00003.1.g03550.1.am.mk, Zjn_sc00003.1.g06200.1.sm.mk, Zjn_sc00003.1.g12790.1.am.mk, Zjn_sc00004.1.g00810.1.sm.mk, Zjn_sc00004.1.g02460.1.am.mk, Zjn_sc00004.1.g04040.1.am.mk, Zjn_sc00004.1.g04060.1.am.mk, Zjn_sc00004.1.g04500.1.sm.mkhc, Zjn_sc00004.1.g05440.1.am.mk, Zjn_sc00004.1.g06500.1.sm.mkhc, Zjn_sc00004.1.g07450.1.sm.mk,
Zjn_sc00004.1.g08260.1.sm.mkhc, Zjn_sc00004.1.g08810.1.sm.mkhc, Zjn_sc00004.1.g08840.1.am.mk, Zjn_sc00004.1.g13490.1.sm.mkhc, Zjn_sc00005.1.g02290.1.sm.mk, Zjn_sc00005.1.g02550.1.am.mk, Zjn_sc00005.1.g05010.1.am.mk, Zjn_sc00005.1.g05020.1.sm.mk, Zjn_sc00005.1.g06090.1.am.mkhc, Zjn_sc00007.1.g02620.1.sm.mkhc, Zjn_sc00007.1.g04290.1.sm.mkhc, Zjn_sc00007.1.g05790.1.am.mk, Zjn_sc00007.1.g07430.1.am.mk, Zjn_sc00007.1.g08130.1.am.mk, Zjn_sc00007.1.g08830.1.sm.mkhc, Zjn_sc00007.1.g09050.1.sm.mkhc, Zjn_sc00007.1.g09520.1.sm.mk, Zjn_sc00007.1.g11070.1.sm.mkhc, Zjn_sc00007.1.g12000.1.am.mk, Zjn_sc00007.1.g12210.1.am.mk, Zjn_sc00008.1.g00230.1.am.mkhc, Zjn_sc00008.1.g01280.1.am.mkhc, Zjn_sc00008.1.g02420.1.am.mk, Zjn_sc00008.1.g02950.1.sm.mkhc, Zjn_sc00008.1.g03190.1.sm.mkhc,
Zjn_sc00008.1.g04190.1.am.mkhc, Zjn_sc00008.1.g05810.1.sm.mkhc, Zjn_sc00008.1.g07840.1.am.mk, Zjn_sc00009.1.g04980.1.sm.mkhc, Zjn_sc00009.1.g05570.1.am.mk, Zjn_sc00009.1.g06130.1.sm.mk, Zjn_sc00009.1.g06300.1.sm.mkhc, Zjn_sc00009.1.g08920.1.am.mk, Zjn_sc00010.1.g01550.1.am.mk, Zjn_sc00011.1.g00300.1.sm.mkhc, Zjn_sc00011.1.g00770.1.am.mk, Zjn_sc00011.1.g00990.1.am.mk, Zjn_sc00011.1.g01400.1.sm.mk, Zjn_sc00011.1.g02010.1.am.mk, Zjn_sc00011.1.g04160.1.am.mkhc, Zjn_sc00011.1.g05220.1.am.mk, Zjn_sc00011.1.g05930.1.am.mk, Zjn_sc00011.1.g07170.1.sm.mkhc, Zjn_sc00011.1.g08380.1.am.mk, Zjn_sc00011.1.g08620.1.am.mk, Zjn_sc00012.1.g00400.1.sm.mkhc, Zjn_sc00012.1.g00770.1.am.mk, Zjn_sc00012.1.g02730.1.am.mk, Zjn_sc00012.1.g05490.1.sm.mkhc, Zjn_sc00012.1.g05750.1.am.mk

Identifier: 15.5
Parent bin: RNA biosynthesis
Child terms with annotated genes: RNA biosynthesis > transcriptional regulation > C2C2 transcription factor superfamily (112); RNA biosynthesis > transcriptional regulation > transcription factor (E2F) (4); RNA biosynthesis > transcriptional regulation > transcription factor (EIL) (6); RNA biosynthesis > transcriptional regulation > transcription factor (GRAS) (68); RNA biosynthesis > transcriptional regulation > transcription factor (HSF) (36); RNA biosynthesis > transcriptional regulation > transcription factor (MADS/AGL) (88); RNA biosynthesis > transcriptional regulation > transcription factor (C2H2-ZF) (157); RNA biosynthesis > transcriptional regulation > transcription factor (C3H-ZF) (39); RNA biosynthesis > transcriptional regulation > transcription factor (NAC) (166); RNA biosynthesis > transcriptional regulation > transcription factor (SBP) (23); RNA biosynthesis > transcriptional regulation > transcription factor (TCP) (34); RNA biosynthesis > transcriptional regulation > MYB  transcription factor superfamily (251); RNA biosynthesis > transcriptional regulation > transcription factor (Trihelix) (28); RNA biosynthesis > transcriptional regulation > transcription factor (TUB) (20); RNA biosynthesis > transcriptional regulation > WRKY transcription factor activity (154); RNA biosynthesis > transcriptional regulation > transcription factor (ARR-B) (4); RNA biosynthesis > transcriptional regulation > transcription factor (AS2/LOB) (53); RNA biosynthesis > transcriptional regulation > transcription factor (ARID) (4); RNA biosynthesis > transcriptional regulation > transcription factor (CAMTA) (9); RNA biosynthesis > transcriptional regulation > transcription factor (ELF3) (1); RNA biosynthesis > transcriptional regulation > transcription factor (GeBP) (11); RNA biosynthesis > transcriptional regulation > transcription factor (PHD) (7); RNA biosynthesis > transcriptional regulation > Homeobox  transcription factor superfamily (159); RNA biosynthesis > transcriptional regulation > transcription factor (bHLH) (234); RNA biosynthesis > transcriptional regulation > transcription factor (S1Fa) (2); RNA biosynthesis > transcriptional regulation > transcription factor (BBR/BPC) (4); RNA biosynthesis > transcriptional regulation > transcription factor (BSD) (10); RNA biosynthesis > transcriptional regulation > transcription factor (VOZ) (3); RNA biosynthesis > transcriptional regulation > transcription factor (OFP) (50); RNA biosynthesis > transcriptional regulation > phosphatase-type transcription factor (DBP) (7); RNA biosynthesis > transcriptional regulation > transcription factor (BZR) (11); RNA biosynthesis > transcriptional regulation > transcription factor (LFY) (1); RNA biosynthesis > transcriptional regulation > transcription factor (LIM) (6); RNA biosynthesis > transcriptional regulation > bZIP  transcription factor superfamily (133); RNA biosynthesis > transcriptional regulation > transcription factor (HRT) (1); RNA biosynthesis > transcriptional regulation > transcription factor (PLATZ) (19); RNA biosynthesis > transcriptional regulation > transcription factor (ULT) (2); RNA biosynthesis > transcriptional regulation > transcription factor (TIFY) (16); RNA biosynthesis > transcriptional regulation > transcription factor (FRS/FRF) (15); RNA biosynthesis > transcriptional regulation > transcription factor (SRS) (8); RNA biosynthesis > transcriptional regulation > transcription factor (HUA2) (2); RNA biosynthesis > transcriptional regulation > transcription factor (DPB3) (1); RNA biosynthesis > transcriptional regulation > NF-Y transcription factor complex (38); RNA biosynthesis > transcriptional regulation > B3  transcription factor superfamily (49); RNA biosynthesis > transcriptional regulation > GRF-GIF transcription factor complex (23); RNA biosynthesis > transcriptional regulation > transcriptional repression (23); RNA biosynthesis > transcriptional regulation > transcriptional co-activator (BET/GTE) (9); RNA biosynthesis > transcriptional regulation > transcriptional co-activator (P15) (2); RNA biosynthesis > transcriptional regulation > transcriptional co-regulator (Pirin) (5); RNA biosynthesis > transcriptional regulation > NIN-like  transcription factor superfamily (15); RNA biosynthesis > transcriptional regulation > AP2/ERF  transcription factor superfamily (166); RNA biosynthesis > transcriptional regulation > AHL transcription factor superfamily (32); RNA biosynthesis > transcriptional regulation > transcription factor (TCX/CPP) (2)
